One subsystem of EMBL GEMs Bartonella birtlesii IBS 325, a genome-scale metabolic model of Bartonella birtlesii IBS 325: 5 reactions and 3 genes.
The model file names no subsystems; reactions are grouped by the subsystem or pathway that their identifiers have in BiGG, VMH, KEGG or MetaCyc, so a group may be only a fragment of its pathway.

1. Alanine racemase, EC 5.1.1.1
   L-Alanine <-> D-Alanine  (cytosol)
   Genes: WP_017195908.1

2. L-asparaginase, EC 3.5.1.38
   L-Asparagine + H2O -> L-Aspartate + Ammonium  (periplasm)
   Genes: WP_017196216.1

3. L-asparaginase, EC 3.5.1.38
   L-Asparagine + H2O -> L-Aspartate + Ammonium  (cytosol)
   Genes: WP_017196216.1

4. Asparagine synthetase, EC 6.3.1.1
   L-Aspartate + ATP + Ammonium -> AMP + L-Asparagine + H+ + Diphosphate  (cytosol)
   Genes: WP_017196216.1

5. Aspartate transaminase, EC 2.6.1.1
   2-Oxoglutarate + L-Aspartate <-> L-Glutamate + Oxaloacetate  (cytosol)
   Genes: WP_017196581.1

Subsystem: Alanine and Aspartate Metabolism